One subsystem of EMBL GEMs Lactobacillus koreensis 26 25, a genome-scale metabolic model of Lactobacillus koreensis 26 25: 24 reactions and 10 genes.
The model file names no subsystems; reactions are grouped by the subsystem or pathway that their identifiers have in BiGG, VMH, KEGG or MetaCyc, so a group may be only a fragment of its pathway.

1. Chloride transport out via proton antiport (2:1) (periplasm)
   H+ [cytosol] + 2 Chloride [periplasm] -> 2 Chloride [cytosol] + H+ [periplasm]
   Genes: WP_048732337.1

2. Cuprous Oxidase (Cu+1), EC 1.16.3
   4 Cu+ + 4 H+ + O2 -> 4 Cu2+ + 2 H2O  (periplasm)
   Genes: WP_048734756.1

3. Copper transport in via permease (no H+)
   Cu2+ [periplasm] -> Cu2+ [cytosol]

4. Copper (Cu+2) ABC transporter (periplasm), EC 3.6.3.4
   ATP [cytosol] + Cu2+ [cytosol] + H2O [cytosol] -> ADP [cytosol] + H+ [cytosol] + Phosphate [cytosol] + Cu2+ [periplasm]
   Genes: WP_048732856.1

5. Magnesium (Mg+2) ABC transporter (ubtake, periplasm), EC 3.6.3.2
   ATP [cytosol] + H2O [cytosol] + Magnesium [periplasm] -> ADP [cytosol] + H+ [cytosol] + Magnesium [cytosol] + Phosphate [cytosol]
   Genes: WP_048736163.1

6. Manganese (Mn+2) transport out via proton antiport (periplasm)
   Mn2+ [cytosol] + H+ [periplasm] -> H+ [cytosol] + Mn2+ [periplasm]
   Genes: WP_048735422.1

7. Sodium transport out via proton antiport (cytoplasm to periplasm)
   Sodium [cytosol] + H+ [periplasm] -> H+ [cytosol] + Sodium [periplasm]
   Genes: WP_048732869.1

8. Ammonia reversible transport (periplasm)
   Ammonium [periplasm] <-> Ammonium [cytosol]
   Genes: WP_048736101.1 (can also be spontaneous)

9. O2 transport via diffusion (periplasm)
   O2 [periplasm] <-> O2 [cytosol]
   Genes: none (spontaneous)

10. Salmochelin S4 Fe III transport via ABC system periplasm
   ATP [cytosol] + H2O [cytosol] + Salmochelin-S4-Fe-III [periplasm] -> ADP [cytosol] + H+ [cytosol] + Phosphate [cytosol] + Salmochelin-S4-Fe-III [cytosol]

11. Salmochelin S4 Fe III reduction Fe III unloading
   Reduced FMN + 2 Salmochelin-S4-Fe-III -> 2 Fe2+ + FMN + 2 H+ + 2 Salmochelin-S4  (cytosol)

12. Salmochelin S4 transport secretion periplasm
   H+ [periplasm] + Salmochelin-S4 [periplasm] -> H+ [cytosol] + Salmochelin-S4 [extracellular space]

13. Cadmium (Cd+2) transport out via proton antiport (periplasm)
   Cadmium [cytosol] + H+ [periplasm] -> H+ [cytosol] + Cadmium [periplasm]
   Genes: WP_048735422.1

14. Cadmium (+2) transport in via permease (no H+)
   Cadmium [periplasm] -> Cadmium [cytosol]

15. Cobalt (Co+2) ABC transporter (periplasm)
   ATP [cytosol] + Co2+ [cytosol] + H2O [cytosol] -> ADP [cytosol] + H+ [cytosol] + Phosphate [cytosol] + Co2+ [periplasm]
   Genes: WP_048733895.1

16. Cobalt transport in via permease (no H+)
   Co2+ [periplasm] -> Co2+ [cytosol]

17. Cobalt (Co+2) transport out via proton antiport (periplasm)
   Co2+ [cytosol] + H+ [periplasm] -> H+ [cytosol] + Co2+ [periplasm]
   Genes: WP_048735422.1

18. Potassium transport in via proton symport (periplasm)
   H+ [periplasm] + Potassium [periplasm] -> H+ [cytosol] + Potassium [cytosol]
   Genes: WP_048736135.1

19. Potassium transport out via proton antiport (periplasm)
   Potassium [cytosol] + H+ [periplasm] -> H+ [cytosol] + Potassium [periplasm]
   Genes: WP_048732869.1

20. Nickle (Ni+2) transport out via proton antiport (periplasm)
   Nickel [cytosol] + H+ [periplasm] -> H+ [cytosol] + Nickel [periplasm]
   Genes: WP_048735422.1

21. Nickel (+2) transport in via permease (no H+)
   Nickel [periplasm] -> Nickel [cytosol]

22. Zinc (Zn+2) ABC transporter, efflux (periplasm), EC 3.6.3.5
   ATP [cytosol] + H2O [cytosol] + Zinc [cytosol] -> ADP [cytosol] + H+ [cytosol] + Phosphate [cytosol] + Zinc [periplasm]
   Genes: WP_048734753.1

23. Zinc transport in via permease (no H+)
   Zinc [periplasm] -> Zinc [cytosol]

24. Zinc (Zn+2) transport out via proton antiport (periplasm)
   Zinc [cytosol] + H+ [periplasm] -> H+ [cytosol] + Zinc [periplasm]
   Genes: WP_048735422.1

Subsystem: Inorganic Ion Transport and Metabolism